# Cell cycle organisation > cytokinesis > endoplasmic reticulum (ER) reorganisation > ER-associated protein (Reticulon)

Organism: Sequoiadendron giganteum
Source: MapMan bin assignment (PLAZA 5.0)

Genes assigned to this bin (8):
SEGI_20192, SEGI_15957, SEGI_39669, SEGI_13992, SEGI_14156, SEGI_10815, SEGI_24027, SEGI_11249

Identifier: 13.4.5.1
Parent bin: Cell cycle organisation > cytokinesis > endoplasmic reticulum (ER) reorganisation
